L-phenylalanine biosynthesis in Nitrosomonas supralitoralis

Class: Amino-acid biosynthesis. Proteins placed by automatic annotation (unreviewed entries).

Sub-pathway: phenylpyruvate from prephenate
Step 1 of 1: prephenate dehydratase (EC 4.2.1.51); chorismate mutase (EC 5.4.99.5). Genes: C7H79_04750 (A0A2P7NX01)
  prephenate + H(+) = 3-phenylpyruvate + CO2 + H2O [RHEA:21648]
  chorismate = prephenate [RHEA:13897]
